Ribosome 50S subunit in Duncaniella sp. C9

Genome GCF_004803935.1 (Bacteroidota); 32 of 33 orthologous groups present.

- RplA, Ribosomal protein L1 (COG0081): E7745_RS01695 (WP_107032220.1, 231 aa)
- RplB, Ribosomal protein L2 (COG0090): E7745_RS13610 (WP_107031213.1, 275 aa)
- RplC, Ribosomal protein L3 (COG0087): E7745_RS13625 (WP_107031210.1, 205 aa)
- RplD, Ribosomal protein L4 (COG0088): E7745_RS13620 (WP_123398560.1, 206 aa)
- RplE, Ribosomal protein L5 (COG0094): E7745_RS13565 (WP_107031222.1, 183 aa)
- RplF, Ribosomal protein L6P/L9E (COG0097): E7745_RS13550 (WP_123398558.1, 185 aa)
- RplI, Ribosomal protein L9 (COG0359): E7745_RS06930 (WP_123398339.1, 146 aa)
- RplJ, Ribosomal protein L10 (COG0244): E7745_RS01690 (WP_107032221.1, 176 aa)
- RplK, Ribosomal protein L11 (COG0080): E7745_RS01700 (WP_107032219.1, 147 aa)
- RplL, Ribosomal protein L7/L12 (COG0222): E7745_RS01685 (WP_107032222.1, 124 aa)
- RplN, Ribosomal protein L14 (COG0093): E7745_RS13575 (WP_107031220.1, 122 aa)
- RplO, Ribosomal protein L15 (COG0200): E7745_RS13530 (WP_136409045.1, 148 aa)
- RplP, Ribosomal protein L16/L10AE (COG0197): E7745_RS13590 (WP_107031217.1, 143 aa)
- RplQ, Ribosomal protein L17 (COG0203): E7745_RS13485 (WP_107031237.1, 165 aa)
- RplR, Ribosomal protein L18 (COG0256): E7745_RS13545 (WP_107031226.1, 113 aa)
- RplS, Ribosomal protein L19 (COG0335): E7745_RS04925 (WP_107032421.1, 119 aa)
- RplT, Ribosomal protein L20 (COG0292): E7745_RS04985 (WP_107032431.1, 116 aa)
- RplU, Ribosomal protein L21 (COG0261): E7745_RS09965 (WP_107031918.1, 106 aa)
- RplV, Ribosomal protein L22 (COG0091): E7745_RS13600 (WP_107031215.1, 136 aa)
- RplW, Ribosomal protein L23 (COG0089): E7745_RS13615 (WP_107031212.1, 96 aa)
- RplX, Ribosomal protein L24 (COG0198): E7745_RS13570 (WP_107031221.1, 106 aa)
- RplY, Ribosomal protein L25 (general stress protein Ctc) (COG1825): E7745_RS08925 (WP_107033487.1, 215 aa)
- RpmA, Ribosomal protein L27 (COG0211): E7745_RS09960 (WP_107031917.1, 86 aa)
- RpmB, Ribosomal protein L28 (COG0227): E7745_RS00840 (WP_107033238.1, 86 aa)
- RpmC, Ribosomal protein L29 (COG0255): E7745_RS13585 (WP_107031218.1, 65 aa)
- RpmD, Ribosomal protein L30/L7E (COG1841): E7745_RS13535 (WP_107031228.1, 59 aa)
- RpmE, Ribosomal protein L31 (COG0254): E7745_RS06505 (WP_107033022.1, 84 aa)
- RpmF, Ribosomal protein L32 (COG0333): E7745_RS05830 (WP_107032267.1, 61 aa)
- RpmG, Ribosomal protein L33 (COG0267): E7745_RS00845 (WP_107033239.1, 62 aa)
- RpmH, Ribosomal protein L34 (COG0230): E7745_RS11120 (WP_107031019.1, 51 aa)
- RpmI, Ribosomal protein L35 (COG0291): E7745_RS04990 (WP_107032432.1, 65 aa)
- RpmJ, Ribosomal protein L36 (COG0257): E7745_RS13510 (WP_016562612.1, 38 aa)
Not found in this genome: RplM (COG0102)
